# RNA processing > pre-mRNA splicing > spliceosome-associated non-snRNP MOS4-associated complex (MAC)

Organism: Petunia axillaris
Source: MapMan bin assignment (PLAZA 5.0)

RNA processing > pre-mRNA splicing > spliceosome-associated non-snRNP MOS4-associated complex (MAC) > core components (9):
Peaxi162Scf00153g01716, Peaxi162Scf00089g00028, Peaxi162Scf00683g10026, Peaxi162Scf00304g00075, Peaxi162Scf00056g00015, Peaxi162Scf00304g00074, Peaxi162Scf00321g00017, Peaxi162Scf00169g00225, Peaxi162Scf00135g00313

RNA processing > pre-mRNA splicing > spliceosome-associated non-snRNP MOS4-associated complex (MAC) > associated components (21):
Peaxi162Scf00074g01217, Peaxi162Scf00117g01315, Peaxi162Scf00463g00215, Peaxi162Scf00130g01131, Peaxi162Scf01012g00015, Peaxi162Scf00751g00215, Peaxi162Scf00445g00102, Peaxi162Scf00309g00333, Peaxi162Scf00424g00027, Peaxi162Scf00042g00232, Peaxi162Scf00038g01448, Peaxi162Scf00042g02315, Peaxi162Scf02676g00004, Peaxi162Scf00002g00549, Peaxi162Scf01164g00006, Peaxi162Scf00290g00013, Peaxi162Scf00428g00711, Peaxi162Scf00767g00011, Peaxi162Scf00527g00063, Peaxi162Scf00134g00137, Peaxi162Scf00665g00023

RNA processing > pre-mRNA splicing > spliceosome-associated non-snRNP MOS4-associated complex (MAC) > recruitment to spliceosome (1):
Peaxi162Scf00045g01452

Identifier: 16.2.5
Parent bin: RNA processing > pre-mRNA splicing
Child terms with annotated genes: RNA processing > pre-mRNA splicing > spliceosome-associated non-snRNP MOS4-associated complex (MAC) > core components (9); RNA processing > pre-mRNA splicing > spliceosome-associated non-snRNP MOS4-associated complex (MAC) > associated components (21); RNA processing > pre-mRNA splicing > spliceosome-associated non-snRNP MOS4-associated complex (MAC) > recruitment to spliceosome (1)
